Hexose metabolism in Gracilibacillus thailandensis

Class: Carbohydrate metabolism. Proteins placed by automatic annotation (unreviewed entries).

Member: aldose 1-epimerase (EC 5.1.3.3). Genes: GH885_01345 (A0A6N7QVJ9)
  alpha-D-glucose = beta-D-glucose [RHEA:10264]
